HTR3B: predicted functional interactions
Reactome functional interaction network. Organism: Homo sapiens.

HTR3B has a predicted functional interaction (classifier score) with HTR3C (0.91), HTR3D (0.91), HTR3E (0.91).